Multi-process regulation > phosphatidylinositol and inositol phosphate system > degradation > inositol-phosphate monophosphatase (IMPL)
Cucumis sativus, MapMan bin assignment (MapMan store resource 536)

Identifier: 27.6.2.2
Parent bin: Multi-process regulation > phosphatidylinositol and inositol phosphate system > degradation

Genes assigned to this bin (1):
- csav3_1g017150
